A KEGG organism pathway
Organism: Cryptomeria japonica (Japanese cedar) (Eukaryotes > Plants > other Seed plants > Cypress family)
Projected from a reference pathway through KEGG orthologs, so not all of it need apply to this organism.

Reactions
* L-Aspartate => 4-Phospho-L-aspartate. ATP + L-Aspartate <=> ADP + 4-Phospho-L-aspartate (R00480, EC 2.7.2.4). Catalysed by aspartate kinase: 131077046; bifunctional aspartokinase / homoserine dehydrogenase 1: 131031450.
* Pyruvate + L-Aspartate 4-semialdehyde => (2S,4S)-4-Hydroxy-2,3,4,5-tetrahydrodipicolinate. L-Aspartate 4-semialdehyde + Pyruvate <=> (2S,4S)-4-Hydroxy-2,3,4,5-tetrahydrodipicolinate + H2O (R10147, EC 4.3.3.7). Catalysed by 4-hydroxy-tetrahydrodipicolinate synthase: 131041205.

Other genes on the map
* 131077695: aspartate-semialdehyde dehydrogenase [K00133; EC 1.2.1.11]

This pathway is Monobactam biosynthesis - Cryptomeria japonica (Japanese cedar).
KEGG pathway cjf00261
Class: Metabolism > Biosynthesis of other secondary metabolites

Monobactams are beta-lactam antibiotics containing a monocyclic beta-lactam nucleus, which is structurally different from penicillin and cephalosporin core structures with another fused ring. This diagram shows biosynthesis of nocardicin A, a naturally occurring monobactam, via the pentapeptide formed by condensation of L-4-hydroxyphenylglycine (L-pHPG), L-arginine and L-serine. Other naturally occurring monobactams are also shown but the biosynthetic pathway is not yet fully characterized. Sulfazecin and other 3-aminomonobactamic acid derivatives are derived from serine or threonine, and tabtoxinine-beta-lactam is a phytotoxin. Aztreonam, a synthetic monobactam originally isolated as SQ 26,180 from Chromobacterium violaceum, is the first clinically used monobactam.
